Pathway: Cationic antimicrobial peptide (CAMP) resistance - Providencia hangzhouensis
KEGG pathway phag01503
Organism: Providencia hangzhouensis (Prokaryotes > Bacteria > Enterobacteria > Providencia)
Derived from the reference map by orthology, which does not show that the pathway is active here.
Class: Human Diseases > Drug resistance: antimicrobial

Cationic antimicrobial peptides (CAMPs) play an important role in host defense against microbial infection and are key components of the innate immune response. These are found among all classes of life ranging from prokaryotes to humans. In addition to the natural peptides, thousands of synthetic variants have been produced. CAMPs weaken the integrity of the bacterial inner and outer membranes and subsequently kill bacterial cells. On the other hand, bacteria have developed a number of mechanisms against CAMPs. These resistance mechanisms include decreased affinity to CAMPs by substitution of anionic cell surface constituents with cationic molecules; biosynthesis and crosslinking of cell envelope components; external trapping mechanisms that bind or neutralize the CAMPs by direct secretion of proteins, or the release of CAMPs binding molecules from the host cell surface; membrane efflux pumps; and production of peptidases.

Interactions and regulation (reference wiring, genes placed by orthology):
* C18G peptide activates phoQ.
* phoQ activates phoP.
* phoP induces expression of pagP, arnB, arnC, arnA, arnD, arnT, arnE and arnF.
* sapA binds sapB.
* sapD binds sapB.
* sapF binds sapC.
* PZ638_15825 [cutF] activates cpxA.
* cpxA activates cpxR.
* cpxR induces expression of amiC/amiB, PZ638_12330 [ldtA_B_C_E], dsbA/PZ638_18330 [dsbA] and ppiA.
* PZ638_05165 [acrA] binds PZ638_05160 [acrB].
* The complex of PZ638_05165 [acrA] + PZ638_05160 [acrB] binds tolC.
* lpxA activates KDO2-lipid A.

Genes:
* phoQ (PZ638_09130): two-component system sensor histidine kinase PhoQ [K07637; EC 2.7.13.3]
* phoP (PZ638_09135): two-component system response regulator PhoP [K07660]
* pagP (PZ638_09375): lipid IV(A) palmitoyltransferase PagP [K12973; EC 2.3.1.251]
* arnB (PZ638_12455): UDP-4-amino-4-deoxy-L-arabinose aminotransferase [K07806; EC 2.6.1.87]
* arnC (PZ638_12450): undecaprenyl-phosphate 4-deoxy-4-formamido-L-arabinose transferase [K10012; EC 2.4.2.53]
* arnA (PZ638_12445): bifunctional UDP-4-amino-4-deoxy-L-arabinose formyltransferase/UDP-glucuronic acid oxidase ArnA [K10011; EC 2.1.2.13, 1.1.1.305]
* arnD (PZ638_12440): 4-deoxy-4-formamido-L-arabinose-phosphoundecaprenol deformylase [K13014; EC 3.5.1.-]
* arnT (PZ638_02225): lipid IV(A) 4-amino-4-deoxy-L-arabinosyltransferase [K07264; EC 2.4.2.43]
* arnT (PZ638_12435): lipid IV(A) 4-amino-4-deoxy-L-arabinosyltransferase [K07264; EC 2.4.2.43]
* arnE (PZ638_12430): 4-amino-4-deoxy-L-arabinose-phosphoundecaprenol flippase subunit ArnE [K12962]
* arnF (PZ638_12425): 4-amino-4-deoxy-L-arabinose-phosphoundecaprenol flippase subunit ArnF [K12963]
* sapA (PZ638_12180): ABC transporter substrate-binding protein SapA [K19226]
* sapB (PZ638_12185): putrescine export ABC transporter permease SapB [K19227]
* sapC (PZ638_12190): putrescine export ABC transporter permease SapC [K19228]
* sapD (PZ638_12195): putrescine export ABC transporter ATP-binding protein SapD [K19229]
* sapF (PZ638_12200): putrescine export ABC transporter ATP-binding protein SapF [K19230]
* PZ638_15825: copper resistance protein NlpE N-terminal domain-containing protein [K06079]
* cpxA (PZ638_20275): envelope stress sensor histidine kinase CpxA [K07640; EC 2.7.13.3]
* cpxR (PZ638_20270): envelope stress response regulator transcription factor CpxR [K07662]
* amiC (PZ638_16040): N-acetylmuramoyl-L-alanine amidase AmiC [K01448; EC 3.5.1.28]
* amiB (PZ638_19335): N-acetylmuramoyl-L-alanine amidase AmiB [K01448; EC 3.5.1.28]
* PZ638_12330: L,D-transpeptidase family protein [K19236]
* dsbA (PZ638_01440): thiol:disulfide interchange protein DsbA [K03673; EC 1.8.4.15]
* PZ638_18330: thiol:disulfide interchange protein DsbA/DsbL [K03673; EC 1.8.4.15]
* ppiA (PZ638_01455): peptidylprolyl isomerase A [K03767; EC 5.2.1.8]
* PZ638_05165: efflux RND transporter periplasmic adaptor subunit [K03585]
* PZ638_05160: efflux RND transporter permease subunit [K18138]
* tolC (PZ638_16225): outer membrane channel protein TolC [K12340]
* lpxA (PZ638_15865): acyl-ACP--UDP-N-acetylglucosamine O-acyltransferase [K00677; EC 2.3.1.129]
